Glyoxylate cycle in Allobranchiibius huperziae

Class: Carbohydrate metabolism. Proteins placed by automatic annotation (unreviewed entries).

Sub-pathway: (S)-malate from isocitrate
Step 2 of 2: malate synthase (EC 2.3.3.9). Genes: HNR15_001183 (A0A853DHJ7)
  glyoxylate + acetyl-CoA + H2O = (S)-malate + CoA + H(+) [RHEA:18181]
